S-adenosyl-L-methionine biosynthesis in Pseudomonas orientalis

Class: Amino-acid biosynthesis. Proteins placed by automatic annotation (unreviewed entries).

Sub-pathway: S-adenosyl-L-methionine from L-methionine
Step 1 of 1: methionine adenosyltransferase (EC 2.5.1.6). Genes: metK (SAMN04490197_3258, A0A1H2G4N7)
  L-methionine + ATP + H2O = S-adenosyl-L-methionine + phosphate + diphosphate [RHEA:21080]
